Prephenate biosynthesis in Mycolicibacterium sphagni

Class: Metabolic intermediate biosynthesis. Proteins placed by automatic annotation (unreviewed entries).

Sub-pathway: prephenate from chorismate
Step 1 of 1: chorismate mutase (EC 5.4.99.5). Genes: CG716_15485 (A0A255DGJ3)
  chorismate = prephenate [RHEA:13897]
